Glycine, serine and threonine metabolism - Mesomycoplasma dispar
KEGG pathway mds00260
Organism: Mesomycoplasma dispar (Prokaryotes > Bacteria > Mycoplasmatota > Mesomycoplasma)
Genes are placed on KEGG's reference pathway by orthology. The organism may not use every step.
Class: Metabolism > Amino acid metabolism

[Reactions]
* Glycine <=> L-Serine. 5,10-Methylenetetrahydrofolate + Glycine + H2O <=> Tetrahydrofolate + L-Serine (R00945, EC 2.1.2.1). Catalysed by glycine hydroxymethyltransferase: glyA (MDIS_00765).
* Dihydrolipoylprotein => Lipoylprotein. Dihydrolipoylprotein + NAD+ <=> Lipoylprotein + NADH + H+ (R03815, EC 1.8.1.4). Catalysed by dihydrolipoyl dehydrogenase: MDIS_03105, MDIS_02545.
* 2-Phospho-D-glycerate <=> 3-Phospho-D-glycerate (R01518, EC 5.4.2.12). Catalysed by 2,3-bisphosphoglycerate-independent phosphoglycerate mutase: MDIS_03160.
